Organism: Citrus clementina
Source: MapMan bin assignment (PLAZA 5.0)

Genes assigned to this bin (2):
- LOC18054461 (flotillin-like protein 4)
- LOC18054462 (flotillin-like protein 3)

MapMan bin: Vesicle trafficking > endocytic trafficking > clathrin-independent machinery > adapter protein (Flotillin)
Identifier: 22.4.5.1
Parent bin: Vesicle trafficking > endocytic trafficking > clathrin-independent machinery
